tRNA modification in Borreliella burgdorferi B31

Genome GCF_000008685.2 (Spirochaetota); 20 of 67 orthologous groups present.

- DusA, tRNA-dihydrouridine synthase (COG0042; EC 1.3.1.91): BB_RS01115 (WP_002657653.1, 335 aa), BB_RS03730 (WP_002665666.1, 329 aa)
  (1) 5,6-dihydrouridine(20) in tRNA + NADP(+) = uridine(20) in tRNA + NADPH + H(+). (2) 5,6-dihydrouridine(20) in tRNA + NAD(+) = uridine(20) in tRNA + NADH + H(+)
- MiaA, tRNA A37 N6-isopentenylltransferase MiaA (COG0324; EC 2.5.1.75): BB_RS04165 (WP_010889830.1, 306 aa)
  adenosine(37) in tRNA + dimethylallyl diphosphate = N(6)-dimethylallyladenosine(37) in tRNA + diphosphate
- TsaB, tRNA A37 threonylcarbamoyladenosine modification protein TsaB (COG1214): BB_RS00900 (WP_002657596.1, 217 aa)
- TsaC, tRNA A37 threonylcarbamoyladenosine synthetase subunit TsaC/SUA5/YrdC (COG0009; EC 2.7.7.87): BB_RS03720 (WP_002657482.1, 337 aa), BB_RS07370 (WP_002657157.1, 330 aa)
  L-threonine + hydrogencarbonate + ATP = L-threonylcarbamoyladenylate + diphosphate + H2O
- TsaD, tRNA A37 threonylcarbamoyltransferase TsaD (COG0533; EC 2.3.1.234): BB_RS03895 (WP_002557356.1, 346 aa)
  L-threonylcarbamoyladenylate + adenosine(37) in tRNA = N(6)-L-threonylcarbamoyladenosine(37) in tRNA + AMP + H(+)
- TsaE, tRNA A37 threonylcarbamoyladenosine biosynthesis protein TsaE (COG0802): BB_RS00905 (WP_002663946.1, 137 aa)
- TrmD, tRNA G37 N-methylase TrmD (COG0336; EC 2.1.1.228): BB_RS03535 (WP_002657057.1, 239 aa)
  guanosine(37) in tRNA + S-adenosyl-L-methionine = N(1)-methylguanosine(37) in tRNA + S-adenosyl-L-homocysteine + H(+)
- MnmA, tRNA U34 2-thiouridine synthase MnmA/TrmU, contains the PP-loop ATPase domain (COG0482; EC 2.8.1.13): BB_RS03455 (WP_002657419.1, 355 aa)
  S-sulfanyl-L-cysteinyl-[protein] + uridine(34) in tRNA + AH2 + ATP = 2-thiouridine(34) in tRNA + L-cysteinyl-[protein] + A + AMP + diphosphate + H(+)
- MnmC, tRNA U34 5-methylaminomethyl-2-thiouridine-forming methyltransferase MnmC (COG4121; EC 2.1.1.61): BB_RS03745 (WP_010889810.1, 225 aa)
  5-aminomethyl-2-thiouridine(34) in tRNA + S-adenosyl-L-methionine = 5-methylaminomethyl-2-thiouridine(34) in tRNA + S-adenosyl-L-homocysteine + H(+)
- MnmE, tRNA U34 5-carboxymethylaminomethyl modifying GTPase MnmE/TrmE (COG0486): BB_RS00870 (WP_002656499.1, 464 aa)
- MnmG, tRNA U34 5-carboxymethylaminomethyl modifying enzyme MnmG/GidA (COG0445): BB_RS00865 (WP_002657592.1, 621 aa)
- PcnB, tRNA nucleotidyltransferase/poly(A) polymerase (COG0617; EC 2.7.7.72): BB_RS03570 (WP_010889803.1, 410 aa)
  a tRNA precursor + 2 CTP + ATP = a tRNA with a 3' CCA end + 3 diphosphate
- SpoU, tRNA G18 (ribose-2'-O)-methylase SpoU (COG0566; EC 2.1.1.34): BB_RS00255 (WP_002658321.1, 218 aa)
  guanosine(18) in tRNA + S-adenosyl-L-methionine = 2'-O-methylguanosine(18) in tRNA + S-adenosyl-L-homocysteine + H(+)
- RluF, tRNA(Tyr)-35 pseudouridylate synthase RluF (COG1187): BB_RS00635 (WP_002556731.1, 249 aa)
- Tgt, Queuine/archaeosine tRNA-ribosyltransferase (COG0343; EC 2.4.2.29): BB_RS04105 (WP_010889823.1, 375 aa)
  7-aminomethyl-7-carbaguanine + guanosine(34) in tRNA = 7-aminomethyl-7-carbaguanosine(34) in tRNA + guanine
- TilS, tRNA(Ile)-lysidine synthase TilS/MesJ or tRNA-C32 2-thiocytidine synthase TtcA (COG0037; EC 6.3.4.19;EC 2.8.1.-): BB_RS04000 (WP_002657033.1, 440 aa)
  cytidine(34) in tRNA(Ile2) + L-lysine + ATP = lysidine(34) in tRNA(Ile2) + AMP + diphosphate + H(+)
- Trm7, tRNA-C32/G34 (ribose-2'-O)-methylase Trm7 (COG0293; EC 2.1.1.205): BB_RS01550 (WP_002657752.1, 192 aa)
  cytidine(32)/guanosine(34) in tRNA + 2 S-adenosyl-L-methionine = 2'-O-methylcytidine(32)/2'-O-methylguanosine(34) in tRNA + 2 S-adenosyl-L-homocysteine + 2 H(+)
- TapT, tRNA-U47 aminocarboxypropyltransferase TapT (COG1187; EC:2.5.1.25): BB_RS00635 (WP_002556731.1, 249 aa)
  a uridine in tRNA + S-adenosyl-L-methionine = a 3-[(3S)-3-amino-3-carboxypropyl]uridine in tRNA + S-methyl-5'-thioadenosine + H(+)
- TruA, tRNA-U38,U39,U40 pseudouridine synthase TruA (COG0101; EC 5.4.99.12): BB_RS00060 (WP_010889660.1, 246 aa)
  uridine(38/39/40) in tRNA = pseudouridine(38/39/40) in tRNA
- TruB, tRNA-U55 pseudouridine synthase TruB (COG0130; EC 5.4.99.25): BB_RS04075 (WP_002657230.1, 282 aa)
  uridine(55) in tRNA = pseudouridine(55) in tRNA
Not found in this genome: MiaB (COG0621), MiaE (COG4445), TcdA (COG1179), Bud32 (COG3642), Pcc1 (COG2892), Trm11 (COG1041), TrmB (COG0220), QueA (COG0809), QueC (COG0603), QueD (COG0720), QueE (COG0602), QueFC (COG0780), QueG (COG1600), CCA1 (COG1746), Cgi121 (COG1617), Gcd14 (COG2519), Pus10 (COG1258), SEN2 (COG1676), SelU (COG2603), TadA (COG0590), Tan1 (COG1818), Thg1 (COG4021), TiaS (COG1571), TmcA (COG1444), TmcAL (COG1323), Trl1 (COG5324), Trm4 (COG0144), Trm5 (COG2520), TrmA (COG2265), TrmFO (COG1206), TrmJ (COG0565), Dcm (COG0270), CmoB (COG0500), CmoM (COG2227), TrmK (COG2384), TrmL (COG0219), TrmN6 (COG4123), TrmO (COG1720), TrmR (COG4122), TrmY (COG1901), Trm1 (COG1867), Trm10 (COG2419), Trm14 (COG0116), TruD (COG0585), Tyw1 (COG0731), Tyw3 (COG1590),  (COG2117)
